Pathway: Non-homologous end-joining - Actinomadura madurae
KEGG pathway amaz03450
Organism: Actinomadura madurae (Prokaryotes > Bacteria > Actinomycetota > Actinomadura)
Derived from the reference map by orthology, which does not show that the pathway is active here.
Class: Genetic Information Processing > Replication and repair

Genes
  LUW76_36955: Ku protein [K10979]
  ligD (LUW76_36945): non-homologous end-joining DNA ligase [K01971; EC 6.5.1.1]
  ligD (LUW76_36950): non-homologous end-joining DNA ligase [K01971; EC 6.5.1.1]
  LUW76_41305: ATP-dependent DNA ligase [K01971; EC 6.5.1.1]
  ligD (LUW76_19940): non-homologous end-joining DNA ligase [K01971; EC 6.5.1.1]
